28045.6 (emmamglass/ProbioticsAndWomensHealth): Alanine, aspartate and glutamate metabolism
Organism: Mycobacterium celatum
23 reactions and 36 genes.
The model file names no subsystems; reactions are grouped by the subsystem or pathway that their identifiers have in BiGG, VMH, KEGG or MetaCyc, so a group may be only a fragment of its pathway.
Identifiers like mxe:MYXE_15030 are KEGG genes, often of other species, which seem to stand in for this genome's matching genes.

1. (S)-1-Pyrroline-5-Carboxylate:Nadp+ Oxidoreductase, EC 1.5.1.12
   2 H2O + NADP + 1-Pyrroline-5-carboxylate <-> NADPH + L-Glutamate + H+  (cytosol)
   Genes: mxe:MYXE_15030 or slw:BRW62_04035

2. GOGAT, EC 1.4.1.13
   NADP + 2 L-Glutamate <-> NADPH + 2-Oxoglutarate + L-Glutamine + H+  (cytosol)
   Genes: fia:NA23_10135 or mnv:MNVI_16470 or svc:STVA_50290 or mnv:MNVI_16460 or tna:CTN_0818

3. Glutamate Dehydrogenase 2, EC 1.4.1.3, 1.4.1.4
   H2O + NADP + L-Glutamate <-> NADPH + NH3 + 2-Oxoglutarate + H+  (cytosol)
   Genes: fia:NA23_10135 or mnv:MNVI_16470 or svc:STVA_50290 or mnv:MNVI_16460 or tna:CTN_0818

4. L-Glutamate:NAD+ oxidoreductase (deaminating), EC 1.4.1.2, 1.4.1.3, 1.4.1.4
   H2O + NAD + L-Glutamate <-> NADH + NH3 + 2-Oxoglutarate + H+  (cytosol)
   Genes: mxe:MYXE_17850

5. 2-Oxoglutaramate amidohydrolase, EC 3.5.1.-, 3.5.1.111, 3.5.1.3
   2-Oxoglutaramate + H2O <-> NH3 + 2-Oxoglutarate  (cytosol)
   Genes: mema:MMAB1_0883 or hgn:E6W36_08880

6. 2-oxoglutarate-glutamate aminotransferase, EC 2.6.1.1
   2-Oxoglutarate + L-Aspartate <-> L-Glutamate + Oxaloacetate  (cytosol)
   Genes: thep:DYI95_001560

7. Glutamate-Ammonia Ligase, EC 6.3.1.2
   ATP + NH3 + L-Glutamate -> ADP + Phosphate + L-Glutamine + H+  (cytosol)
   Genes: mxe:MYXE_21100 or mxe:MYXE_21220 or mxe:MYXE_25230

8. AS, EC 6.3.5.4
   L-Aspartate + H2O + ATP + L-Glutamine -> L-Asparagine + PPi + AMP + L-Glutamate + 2 H+  (cytosol)
   Genes: brn:D1F64_16755 or mxe:MYXE_21470

9. 1-Pyrroline-5-Carboxylate Dehydrogenase, EC 1.5.1.12
   2 H2O + NAD + 1-Pyrroline-5-carboxylate <-> NADH + L-Glutamate + H+  (cytosol)
   Genes: mxe:MYXE_15030 or slw:BRW62_04035

10. Glucosamine--Fructose-6-Phosphate Aminotransferase (Isomerizing), EC 2.6.1.16
   L-Glutamine + D-fructose-6-phosphate <-> L-Glutamate + D-Glucosamine phosphate  (cytosol)
   Genes: ttk:TST_0967 or mnv:MNVI_26470

11. GLUDC, EC 4.1.1.15
   L-Glutamate + H+ -> CO2 + GABA  (cytosol)
   Genes: mnv:MNVI_26540

12. Gaba Transaminase, EC 2.6.1.19
   2-Oxoglutarate + GABA <-> L-Glutamate + 4-Oxobutanoate  (cytosol)
   Genes: mnv:MNVI_36180

13. ALT, EC 2.6.1.2
   2-Oxoglutarate + L-Alanine <-> Pyruvate + L-Glutamate  (cytosol)
   Genes: mxe:MYXE_44900

14. L-Alanine:NAD+ oxidoreductase (deaminating), EC 1.4.1.1
   H2O + NAD + L-Alanine <-> NADH + NH3 + Pyruvate + H+  (cytosol)
   Genes: mtu:Rv2780

15. Succinate-Semialdehyde Dehydrogenase (Nad(P)+), EC 1.2.1.16, 1.2.1.79
   4-Oxobutanoate + H2O + NADP <-> NADPH + Succinate + 2 H+  (cytosol)
   Genes: mnv:MNVI_19790 or hjt:DVR14_08970 or mnv:MNVI_19830

16. Succinate-semialdehyde dehydrogenase, EC 1.2.1.16, 1.2.1.24
   H2O + NAD + 4-Oxobutanoate <-> NADH + Succinate + 2 H+  (cytosol)
   Genes: mnv:MNVI_19790 or hjt:DVR14_08970 or mnv:MNVI_19830

17. ASNN, EC 3.5.1.1, 3.5.1.38
   H2O + L-Asparagine -> NH3 + L-Aspartate  (cytosol)
   Genes: slau:SLA_1544 or mnv:MNVI_38150

18. L-ASPARTATE-OXIDASE-RXN, EC 1.4.3.16, 1.4.3.2
   H2O + O2 + L-Aspartate -> NH3 + H2O2 + Oxaloacetate  (cytosol)
   Genes: mnv:MNVI_38510

19. 2-Oxosuccinamate amidohydrolase, EC 3.5.1.-, 3.5.1.3
   2-Oxosuccinamate + H2O <-> NH3 + Oxaloacetate  (cytosol)
   Genes: mema:MMAB1_0883 or hgn:E6W36_08880

20. L-Aspartate ammonia-lyase, EC 3.5.1.38, 4.3.1.1
   L-Aspartate <-> NH3 + Fumarate  (cytosol)
   Genes: ial:IALB_2646

21. 2-(Nomega-L-arginino)succinate arginine-lyase (fumarate-forming), EC 4.3.2.1
   L-Argininosuccinate <-> L-Arginine + Fumarate  (cytosol)
   Genes: mcv:BN43_30778

22. ARGSS, EC 6.3.4.5
   Citrulline + ATP + L-Aspartate -> PPi + AMP + 2 H+ + L-Argininosuccinate  (cytosol)
   Genes: mxe:MYXE_26840

23. GLUN, EC 3.5.1.2, 3.5.1.38, 6.3.5.4
   H2O + L-Glutamine -> NH3 + L-Glutamate  (cytosol)
   Genes: fto:X557_09730 or haxi:HAALTHF_04080n or mxe:MYXE_29280 or mxe:MYXE_29290 or fsy:FsymDg_3316